Thyroid hormone biosynthesis in Sinosuthora webbiana

Class: Hormone biosynthesis. Proteins placed by automatic annotation (unreviewed entries).

Member: NAD(P)H oxidase (H2O2-forming) (EC 1.6.3.1). Genes: Duox2 (SINWEB_R10043, A0A7K4U8M7)
  NADPH + O2 + H(+) = H2O2 + NADP(+) [RHEA:11260]
  NADH + O2 + H(+) = H2O2 + NAD(+) [RHEA:11264]
Member: iodide peroxidase (EC 1.11.1.8). Genes: Tpo (SINWEB_R04359, A0A7K4TYT4)
  2 [thyroglobulin]-3,5-diiodo-L-tyrosine + H2O2 = [thyroglobulin]-L-thyroxine + [thyroglobulin]-dehydroalanine + 2 H2O [RHEA:48964]
  [thyroglobulin]-3-iodo-L-tyrosine + [thyroglobulin]-3,5-diiodo-L-tyrosine + H2O2 = [thyroglobulin]-3,3',5-triiodo-L-thyronine + [thyroglobulin]-dehydroalanine + 2 H2O [RHEA:48968]
  2 iodide + H2O2 + 2 H(+) = diiodine + 2 H2O [RHEA:23336]
  [thyroglobulin]-L-tyrosine + iodide + H2O2 + H(+) = [thyroglobulin]-3-iodo-L-tyrosine + 2 H2O [RHEA:48956]
  [thyroglobulin]-3-iodo-L-tyrosine + iodide + H2O2 + H(+) = [thyroglobulin]-3,5-diiodo-L-tyrosine + 2 H2O [RHEA:48960]
